Pathway: Valine, leucine and isoleucine biosynthesis - Aliarcobacter thereius
KEGG pathway athr00290
Organism: Aliarcobacter thereius (Prokaryotes > Bacteria > Campylobacterota > Aliarcobacter)
Projected from a reference pathway through KEGG orthologs, so not all of it need apply to this organism.
Class: Metabolism > Amino acid metabolism

Valine/isoleucine biosynthesis, pyruvate => valine / 2-oxobutanoate => isoleucine (module M00019, complete in this genome)
(1) Pyruvate => (S)-2-Acetolactate. (S)-2-Acetolactate + CO2 <=> 2 Pyruvate (R00226, EC 2.2.1.6). Catalysed by acetolactate synthase I/II/III large subunit: ilvI (ATH_0879), als (ATH_1922); acetolactate synthase I/III small subunit: ilvH (ATH_0880).
(2) (S)-2-Acetolactate <=> 3-Hydroxy-3-methyl-2-oxobutanoic acid (R05071, EC 1.1.1.86). Catalysed by ketol-acid reductoisomerase: ilvC (ATH_1758).
(3) 3-Hydroxy-3-methyl-2-oxobutanoic acid <=> (R)-2,3-Dihydroxy-3-methylbutanoate. (R)-2,3-Dihydroxy-3-methylbutanoate + NADP+ <=> 3-Hydroxy-3-methyl-2-oxobutanoic acid + NADPH + H+ (R04440, EC 1.1.1.86). Catalysed by ketol-acid reductoisomerase: ilvC.
- Alternative to steps 2-3: (S)-2-Acetolactate => (R)-2,3-Dihydroxy-3-methylbutanoate. (R)-2,3-Dihydroxy-3-methylbutanoate + NADP+ <=> (S)-2-Acetolactate + NADPH + H+ (R04439, EC 1.1.1.86). Catalysed by ketol-acid reductoisomerase: ilvC.
(4) (R)-2,3-Dihydroxy-3-methylbutanoate => 3-Methyl-2-oxobutanoic acid. (R)-2,3-Dihydroxy-3-methylbutanoate <=> 3-Methyl-2-oxobutanoic acid + H2O (R04441, EC 4.2.1.9). Catalysed by dihydroxy-acid dehydratase: ilvD (ATH_1773).
(5) 3-Methyl-2-oxobutanoic acid => L-Valine. L-Valine + 2-Oxoglutarate <=> 3-Methyl-2-oxobutanoic acid + L-Glutamate (R01214, EC 2.6.1.42). Catalysed by branched-chain amino acid aminotransferase: ilvE (ATH_0130).
(6) New starting compound: 2-Oxobutanoate => (S)-2-Aceto-2-hydroxybutanoate. Pyruvate + 2-Oxobutanoate <=> (S)-2-Aceto-2-hydroxybutanoate + CO2 (R08648, EC 2.2.1.6). Catalysed by acetolactate synthase I/II/III large subunit: ilvI, als; acetolactate synthase I/III small subunit: ilvH.
(7) (S)-2-Aceto-2-hydroxybutanoate <=> (R)-3-Hydroxy-3-methyl-2-oxopentanoate (R05069, EC 1.1.1.86). Catalysed by ketol-acid reductoisomerase: ilvC.
(8) (R)-3-Hydroxy-3-methyl-2-oxopentanoate <=> (R)-2,3-Dihydroxy-3-methylpentanoate. (R)-2,3-Dihydroxy-3-methylpentanoate + NADP+ <=> (R)-3-Hydroxy-3-methyl-2-oxopentanoate + NADPH + H+ (R05068, EC 1.1.1.86). Catalysed by ketol-acid reductoisomerase: ilvC.
(9) (R)-2,3-Dihydroxy-3-methylpentanoate => (S)-3-Methyl-2-oxopentanoic acid. (R)-2,3-Dihydroxy-3-methylpentanoate <=> (S)-3-Methyl-2-oxopentanoic acid + H2O (R05070, EC 4.2.1.9). Catalysed by dihydroxy-acid dehydratase: ilvD.
(10) (S)-3-Methyl-2-oxopentanoic acid => L-Isoleucine. L-Isoleucine + 2-Oxoglutarate <=> (S)-3-Methyl-2-oxopentanoic acid + L-Glutamate (R02199, EC 2.6.1.42). Catalysed by branched-chain amino acid aminotransferase: ilvE.

Leucine biosynthesis, 2-oxoisovalerate => 2-oxoisocaproate (module M00432, complete in this genome)
(1) 3-Methyl-2-oxobutanoic acid + Acetyl-CoA => alpha-Isopropylmalate. alpha-Isopropylmalate + CoA <=> Acetyl-CoA + 3-Methyl-2-oxobutanoic acid + H2O (R01213, EC 2.3.3.13). Catalysed by 2-isopropylmalate synthase: leuA (ATH_0438), leuAII (ATH_1484).
(2) alpha-Isopropylmalate <=> (2R,3S)-3-Isopropylmalate. alpha-Isopropylmalate <=> 2-Isopropylmaleate + H2O (R03968, EC 4.2.1.33). Catalysed by 3-isopropylmalate/(R)-2-methylmalate dehydratase large subunit: leuC (ATH_0160); 3-isopropylmalate/(R)-2-methylmalate dehydratase small subunit: leuD (ATH_0669). Then: (2R,3S)-3-Isopropylmalate <=> 2-Isopropylmaleate + H2O (R04001, EC 4.2.1.33). Catalysed by 3-isopropylmalate/(R)-2-methylmalate dehydratase large subunit: leuC; 3-isopropylmalate/(R)-2-methylmalate dehydratase small subunit: leuD.
(3) (2R,3S)-3-Isopropylmalate => 4-Methyl-2-oxopentanoate. (2R,3S)-3-Isopropylmalate + NAD+ <=> (2S)-2-Isopropyl-3-oxosuccinate + NADH + H+ (R04426, EC 1.1.1.85). Catalysed by 3-isopropylmalate dehydrogenase: leuB (ATH_0670). Then: 4-Methyl-2-oxopentanoate + CO2 <=> (2S)-2-Isopropyl-3-oxosuccinate (R01652). Non-enzymatic.

Isoleucine biosynthesis, pyruvate => 2-oxobutanoate (module M00535, partly present)
(1) Pyruvate => (R)-2-Methylmalate. Reaction R07399. No gene is listed for this step.
(2) (R)-2-Methylmalate => 2-Methylmaleate. (R)-2-Methylmalate <=> 2-Methylmaleate + H2O (R03896, EC 4.2.1.35). Catalysed by 3-isopropylmalate/(R)-2-methylmalate dehydratase large subunit: leuC; 3-isopropylmalate/(R)-2-methylmalate dehydratase small subunit: leuD.
(3) 2-Methylmaleate => D-erythro-3-Methylmalate. 2-Methylmaleate + H2O <=> D-erythro-3-Methylmalate (R03898, EC 4.2.1.35). Catalysed by 3-isopropylmalate/(R)-2-methylmalate dehydratase large subunit: leuC; 3-isopropylmalate/(R)-2-methylmalate dehydratase small subunit: leuD.
(4) D-erythro-3-Methylmalate => 2-Oxobutanoate. 2-Oxobutanoate + CO2 + NADH + H+ <=> D-erythro-3-Methylmalate + NAD+ (R00994, EC 1.1.1.85). Catalysed by 3-isopropylmalate dehydrogenase: leuB.

Further reactions
- L-Threonine => 2-Oxobutanoate. L-Threonine <=> 2-Oxobutanoate + Ammonia (R00996, EC 4.3.1.19). Catalysed by threonine dehydratase: ilvA (ATH_0294).
- L-Leucine <=> 4-Methyl-2-oxopentanoate. L-Leucine + 2-Oxoglutarate <=> 4-Methyl-2-oxopentanoate + L-Glutamate (R01090, EC 2.6.1.42). Catalysed by branched-chain amino acid aminotransferase: ilvE.

Modules complete in this genome
- Valine/isoleucine biosynthesis, pyruvate => valine / 2-oxobutanoate => isoleucine (M00019)
- Isoleucine biosynthesis, threonine => 2-oxobutanoate => isoleucine (M00570)
- Leucine biosynthesis, 2-oxoisovalerate => 2-oxoisocaproate (M00432)
